A KEGG organism pathway
Organism: Caproicibacterium lactatifermentans (Prokaryotes > Bacteria > Clostridia > Caproicibacterium)
Derived from the reference map by orthology, which does not show that the pathway is active here.
Only part of this genome's gene assignments is listed here.

## Interactions and regulation (reference wiring, genes placed by orthology)
* Key: -> activation, -| inhibition, => induced expression, =| repressed expression, --- binding, -+- dissociation, ..> indirect effect, -/- lost interaction, ... state change.
* Orthophosphate is linked to the complex of pstB + pstA + pstC + pstS (relation type not given)
* Spermidine/Putrescine is linked to GJQ69_02270 [potB] (relation type not given)
* L-Arginine/L-Lysine/L-Histidine is linked to GJQ69_08120 [artP] (relation type not given)
* Maltose/Maltodextrin is linked to ugpC (relation type not given)
* Galactose oligosaccharide/Cyclomaltodextrin/Maltodextrin is linked to the complex of ugpC + GJQ69_06835 [cycB] (relation type not given)
* Melibiose/Raffinose/Isomaltotriose is linked to ugpC (relation type not given)
* Mannitol/D-Sorbitol is linked to ugpC (relation type not given)
* D-Methionine is linked to GJQ69_02245 [metQ] (relation type not given)
* Sucrose/Maltose/alpha,alpha-Trehalose is linked to ugpC (relation type not given)
* Aldotetraouronic acid is linked to GJQ69_03475 [lplA] (relation type not given)
* Oligopeptide is linked to GJQ69_07770 [oppA] (relation type not given)
* Cellobiose is linked to ugpC (relation type not given)
* alpha-1,5-L-Arabinobiose/alpha-1,5-L-Arabinotriose/alpha-1,5-L-Arabinotetraose is linked to ugpC (relation type not given)
* Chitobiose is linked to ugpC (relation type not given)
* D-Glucose/D-Mannose is linked to ugpC (relation type not given)
* Adenosine/Inosine/Uridine is linked to GJQ69_07750 [nupB] (relation type not given)
* AI-2/D-Ribose/D-Xylose is linked to rbsC (relation type not given)
* Cobalt ion is linked to the complex of GJQ69_01600 [cbiQ] + cbiM + GJQ69_01595 [cbiO] (relation type not given)
* Nickel is linked to the complex of GJQ69_01600 [cbiQ] + cbiM + GJQ69_01595 [cbiO] (relation type not given)
* Biotin is linked to GJQ69_08960 [ecfT] (relation type not given)

## Genes
* GJQ69_01595: ATP-binding cassette domain-containing protein [K02006]
* cbiM (GJQ69_01605): cobalt/nickel transport system permease protein [K02007]
* GJQ69_01600: hypothetical protein [K02008]
* pstB (GJQ69_06780): phosphate transport system ATP-binding protein [K02036; EC 7.3.2.1]
* pstC (GJQ69_06790): phosphate transport system permease protein [K02037]
* pstA (GJQ69_06785): phosphate transport system permease protein [K02038]
* pstS (GJQ69_06795): phosphate transport system substrate-binding protein [K02040]
* GJQ69_02245: metal ABC transporter substrate-binding protein [K02073]
* rbsD (GJQ69_03610): D-ribose pyranase [K06726; EC 5.4.99.62]
* ftsE (GJQ69_09105): cell division transport system ATP-binding protein [K09812]
* ugpC (GJQ69_09115): multiple sugar transport system ATP-binding protein [K10112; EC 7.5.2.-]
* rbsC (GJQ69_03630): ribose transport system permease protein [K10440]
* GJQ69_02270: ABC transporter permease subunit [K11071]
* GJQ69_07770: peptide ABC transporter substrate-binding protein [K15580]
* GJQ69_06835: extracellular solute-binding protein [K15770]
* GJQ69_08960: hypothetical protein [K16785]
* GJQ69_03475: extracellular solute-binding protein [K17318]
* GJQ69_01845: ATP-binding cassette domain-containing protein [K18887]
* lsa (GJQ69_08990): lincosamide and streptogramin A transport system ATP-binding/permease protein [K19350]
* GJQ69_08120: transporter substrate-binding domain-containing protein [K23059]
* GJQ69_07750: ABC transporter permease [K23535]

The pathway described above: ABC transporters - Caproicibacterium lactatifermentans
KEGG pathway clf02010
Class: Environmental Information Processing > Membrane transport

The ATP-binding cassette (ABC) transporters form one of the largest known protein families, and are widespread in bacteria, archaea, and eukaryotes. They couple ATP hydrolysis to active transport of a wide variety of substrates such as ions, sugars, lipids, sterols, peptides, proteins, and drugs. The structure of a prokaryotic ABC transporter usually consists of three components; typically two integral membrane proteins each having six transmembrane segments, two peripheral proteins that bind and hydrolyze ATP, and a periplasmic (or lipoprotein) substrate-binding protein. Many of the genes for the three components form operons as in fact observed in many bacterial and archaeal genomes. On the other hand, in a typical eukaryotic ABC transporter, the membrane spanning protein and the ATP-binding protein are fused, forming a multi-domain protein with the membrane-spanning domain (MSD) and the nucleotide-binding domain (NBD).
